Organism: Psychromonas ingrahamii 37, genome GCF_000015285.1 (Gammaproteobacteria); 4 of 6 orthologous groups of one pathway present.

- PpsA, Phosphoenolpyruvate synthase/pyruvate phosphate dikinase (COG0574; EC 2.7.9.1;EC 2.7.9.2): PING_RS14245 (WP_011771024.1, 886 aa)
- PckA, Phosphoenolpyruvate carboxykinase, ATP-dependent (COG1866; EC 4.1.1.49): PING_RS00535 (WP_011768526.1, 543 aa)
- Fbp, Fructose-1,6-bisphosphatase (COG0158; EC 3.1.3.11): PING_RS18360 (WP_011771786.1, 337 aa)
- SuhB, Archaeal fructose-1,6-bisphosphatase (COG0483; EC 3.1.3.11): PING_RS07005 (WP_011769709.1, 262 aa)
Not found in this genome: PckG (COG1274), FbpC (COG3855)

Pathway or system: Gluconeogenesis.
